Organism: Olea europaea
Source: MapMan bin assignment (PLAZA 5.0)

Genes assigned to this bin (4):
Oeu061209.2, Oeu042438.1, Oeu001049.1, Oeu048996.1

MapMan bin: RNA biosynthesis > DNA-dependent RNA polymerase (Pol) complexes > Pol I-V shared regulatory components > subunit 11
Identifier: 15.1.6.9
Parent bin: RNA biosynthesis > DNA-dependent RNA polymerase (Pol) complexes > Pol I-V shared regulatory components
